One subsystem of Gut microbiome atlas model msp_1310, a genome-scale metabolic model of unclassified Flavonifractor (metagenomic species pangenome msp_1310): 11 reactions.
The model file names no subsystems; reactions are grouped by the subsystem or pathway that their identifiers have in BiGG, VMH, KEGG or MetaCyc, so a group may be only a fragment of its pathway.

- 2-Oxoglutarate + L-2-Aminoadipate ⇌ L-Glutamate + 2-Oxoadipate in the cytosol. L-2-Aminoadipate:2-oxoglutarate aminotransferase (EC 2.6.1.39), no gene assigned.
- 2-Oxoglutarate + N-acetyl-LL-2,6-diaminopimelate ⇌ L-Glutamate + L-2-Acetamido-6-oxopimelate in the cytosol. Acetyl-L,L-diaminopimelate aminotransferase (EC 2.6.1.-), no gene assigned.
- 2-Oxoglutarate + N-Succinyl-L-2,6-diaminopimelate ⇌ L-Glutamate + N-Succinyl-L-2-amino-6-oxopimelate in the cytosol. N-Succinyl-L-2,6-diaminoheptanedioate:2-ocoglytarate (EC 2.6.1.17), no gene assigned.
- H2O + Acetyl-CoA + tetrahydrodipicolinate ⇌ CoA + L-2-Acetamido-6-oxopimelate in the cytosol. Acetyl-CoA:L-2,3,4,5-tetrahydrodipicolinate N2-acetyltransferase (EC 2.3.1.89), no gene assigned.
- H2O + N-acetyl-LL-2,6-diaminopimelate → Acetate + LL-2,6-Diaminopimelate in the cytosol. N6-Acetyl-LL-2,6-diaminoheptanedioate amidohydrolase (EC 3.5.1.47), no gene assigned.
- H2O + N-Succinyl-L-2,6-diaminopimelate ⇌ Succinate + LL-2,6-Diaminopimelate in the cytosol. N-Succinyl-LL-2,6-diaminoheptanedioate amidohydrolase (EC 3.5.1.18), no gene assigned.
- LL-2,6-Diaminopimelate ⇌ meso-2,6-Diaminopimelate in the cytosol. LL-2,6-Diaminoheptanedioate 2-epimerase (EC 5.1.1.7), no gene assigned.
- H+ + meso-2,6-Diaminopimelate → CO2 + L-Lysine in the cytosol. meso-2,6-Diaminoheptanedioate carboxy-lyase (EC 4.1.1.20), no gene assigned.
- ATP + meso-2,6-Diaminopimelate + UDP-N-acetylmuramoyl-L-alanyl-D-glutamate → ADP + Phosphate + H+ + UDP-N-acetylmuramoyl-L-alanyl-D-gamma-glutamyl-meso-2-6-diaminopimelate in the cytosol. UDP-N-acetylmuramoyl-L-alanyl-D-glutamate:meso-2,6- (EC 6.3.2.13), no gene assigned.
- ATP + Ala-Ala + UDP-N-acetylmuramoyl-L-alanyl-D-gamma-glutamyl-meso-2-6-diaminopimelate → ADP + Phosphate + H+ + UDP-N-acetylmuramoyl-L-alanyl-D-glutamyl-6-carboxy-L-lysyl-D-alanyl- D-alanine in the cytosol. UDP-N-acetylmuramoyl-L-alanyl-D-glutamyl-meso-2,6- (EC 6.3.2.10, 6.3.2.15), no gene assigned.
- NADP + tetrahydrodipicolinate ⇌ NADPH + H+ + Dihydrodipicolinate in the cytosol. 2,3,4,5-Tetrahydrodipicolinate:NADP+ oxidoreductase (EC 1.3.1.26), no gene assigned.

Subsystem: Lysine biosynthesis